Organism: Musa acuminata
Source: MapMan bin assignment (PLAZA 5.0)

Genes assigned to this bin (2):
- Ma03_g22780
- Ma08_g28150

MapMan bin: Cytoskeleton organisation > nuclear dynamics > nuclear shape determination > regulatory factor (SUN3/4/5)
Identifier: 20.4.3.4
Parent bin: Cytoskeleton organisation > nuclear dynamics > nuclear shape determination
